Organism: Utricularia gibba
Source: MapMan bin assignment (PLAZA 5.0)

Genes assigned to this bin (5):
unitig_21.g20763, unitig_46.g18382, unitig_46.g18383, unitig_899.g14737, unitig_899.g15145

MapMan bin: Multi-process regulation > G-protein-dependent signalling > heterotrimeric G-protein complex > non-canonical component alpha (XLG)
Identifier: 27.9.2.2
Parent bin: Multi-process regulation > G-protein-dependent signalling > heterotrimeric G-protein complex
